L-lysine biosynthesis via DAP pathway in Candidatus Desulfofervidus auxilii

Class: Amino-acid biosynthesis. Proteins placed by automatic annotation (unreviewed entries).

Sub-pathway: (S)-tetrahydrodipicolinate from L-aspartate
Step 1 of 4: aspartate kinase (EC 2.7.2.4). Genes: HS1_002492 (A0A7U4QMW2)
  L-aspartate + ATP = 4-phospho-L-aspartate + ADP [RHEA:23776]
Step 2 of 4: aspartate-semialdehyde dehydrogenase (EC 1.2.1.11). Genes: asd (HS1_000333, A0A7U4TG54)
  L-aspartate 4-semialdehyde + phosphate + NADP(+) = 4-phospho-L-aspartate + NADPH + H(+) [RHEA:24284]
Step 3 of 4: 4-hydroxy-tetrahydrodipicolinate synthase (EC 4.3.3.7). Genes: dapA (HS1_000261, A0A7U4QIN1)
  L-aspartate 4-semialdehyde + pyruvate = (2S,4S)-4-hydroxy-2,3,4,5-tetrahydrodipicolinate + H2O + H(+) [RHEA:34171]
Step 4 of 4: 4-hydroxy-tetrahydrodipicolinate reductase (EC 1.17.1.8). Genes: dapB (HS1_000262, A0A7U4THB9)
  (S)-2,3,4,5-tetrahydrodipicolinate + NAD(+) + H2O = (2S,4S)-4-hydroxy-2,3,4,5-tetrahydrodipicolinate + NADH + H(+) [RHEA:35323]
  (S)-2,3,4,5-tetrahydrodipicolinate + NADP(+) + H2O = (2S,4S)-4-hydroxy-2,3,4,5-tetrahydrodipicolinate + NADPH + H(+) [RHEA:35331]

Sub-pathway: LL-2,6-diaminopimelate from (S)-tetrahydrodipicolinate (aminotransferase route)
Step 1 of 1: LL-diaminopimelate aminotransferase (EC 2.6.1.83). Genes: HS1_000263 (A0A7U4QIP5)
  (2S,6S)-2,6-diaminopimelate + 2-oxoglutarate = (S)-2,3,4,5-tetrahydrodipicolinate + L-glutamate + H2O + H(+) [RHEA:23988]

Sub-pathway: DL-2,6-diaminopimelate from LL-2,6-diaminopimelate
Step 1 of 1: diaminopimelate epimerase (EC 5.1.1.7). Genes: dapF (HS1_000260, A0A7U4THB4)
  (2S,6S)-2,6-diaminopimelate = meso-2,6-diaminopimelate [RHEA:15393]

Sub-pathway: L-lysine from DL-2,6-diaminopimelate
Step 1 of 1: diaminopimelate decarboxylase (EC 4.1.1.20). Genes: lysA (HS1_000259, A0A7U4QIN0)
  meso-2,6-diaminopimelate + H(+) = L-lysine + CO2 [RHEA:15101]
